One subsystem of AGORA2 Prevotella amnii DNF00307, a genome-scale metabolic model of Prevotella amnii DNF00307, version 2.01: 5 reactions and 7 genes.
Reactions are grouped by the subsystem they have in other AGORA2 strains.

1. glutamate racemase, EC 5.1.1.3
   D-Glutamate <=> L-glutamate  (cytoplasm)
   Genes: HMPREF1860_RS03770
   MetaNetX MNXR31606

2. Glutamine Synthetase, EC 6.3.1.2
   ATP + L-glutamate + Ammonium => ADP + L-glutamine + H+ + phosphate  (cytoplasm)
   Genes: HMPREF1860_RS08150 or HMPREF1860_RS02785
   Rhea 16172; KEGG R00253; MetaNetX MNXR100024

3. glutaminase, EC 1.4.1.13, 1.4.7.1, 3.5.1.2, 3.5.1.38, 4.3.3.6, 6.3.4.2, 6.3.5.2, 6.3.5.4, 6.3.5.5
   L-glutamine + H2O => L-glutamate + Ammonium  (cytoplasm)
   Genes: HMPREF1860_RS04555
   Rhea 15892; KEGG R00256; MetaNetX MNXR100030

4. glutamate dehydrogenase (NADP), EC 1.4.1.4
   L-glutamate + H2O + NADP+ <=> 2-Oxoglutarate + H+ + NADPH + Ammonium  (cytoplasm)
   Genes: HMPREF1860_RS06845
   MetaNetX MNXR82980

5. L-Glutamate:NADP+ oxidoreductase (transaminating), EC 1.4.1.13
   2 L-glutamate + NADP+ <=> 2-Oxoglutarate + L-glutamine + H+ + NADPH  (cytoplasm)
   Genes: HMPREF1860_RS09595 and HMPREF1860_RS08160
   MetaNetX MNXR31609

Genes: HMPREF1860_RS08150, HMPREF1860_RS02785, HMPREF1860_RS06845, HMPREF1860_RS04555, HMPREF1860_RS09595, HMPREF1860_RS08160, HMPREF1860_RS03770

Subsystem: Glutamate metabolism